A KEGG organism pathway
Organism: Gamma proteobacterium HdN1 (Prokaryotes > Bacteria > other Gammaproteobacteria > unclassified Gammaproteobacteria)
The steps and any description are KEGG's general ones. This genome's genes are matched to them by orthology.

Reactions
- L-Selenocysteine => L-Alanine + Hydrogen selenide. L-Selenocysteine + Reduced acceptor <=> Hydrogen selenide + L-Alanine + Acceptor (R03599, EC 4.4.1.16). Catalysed by cysteine desulfurase / selenocysteine lyase: sufS (HDN1F_21280).
- Hydrogen selenide => Selenophosphoric acid. ATP + Hydrogen selenide + H2O <=> AMP + Selenophosphoric acid + Orthophosphate (R03595, EC 2.7.9.3). Catalysed by selenide, water dikinase: selD (HDN1F_11840).
- Selenate => Adenylyl selenate. ATP + Selenate <=> Diphosphate + Adenylyl selenate (R04929, EC 2.7.7.4). Catalysed by sulfate adenylyltransferase: sat (HDN1F_06470).
- L-Selenocystathionine => Selenohomocysteine. L-Selenocystathionine + H2O <=> Selenohomocysteine + Ammonia + Pyruvate (R04941, EC 4.4.1.13). Catalysed by cysteine-S-conjugate beta-lyase: patB (HDN1F_08010).
- Selenohomocysteine => L-Selenomethionine. Selenohomocysteine + 5-Methyltetrahydropteroyltri-L-glutamate <=> L-Selenomethionine + Tetrahydropteroyltri-L-glutamate (R09365, EC 2.1.1.13, 2.1.1.14). Catalysed by 5-methyltetrahydrofolate--homocysteine methyltransferase: metH (HDN1F_16730); 5-methyltetrahydropteroyltriglutamate--homocysteine methyltransferase: METE (HDN1F_18430).
- L-Selenomethionine => Selenomethionyl-tRNA(Met). ATP + L-Selenomethionine + tRNA(Met) <=> AMP + Diphosphate + Selenomethionyl-tRNA(Met) (R04773, EC 6.1.1.10). Catalysed by methionyl-tRNA synthetase: metG (HDN1F_32420).
- Selenite => Hydrogen selenide. Hydrogen selenide + 3 NADP+ + 3 H2O <=> Selenite + 3 NADPH + 5 H+ (R03596, EC 1.8.1.9). Catalysed by thioredoxin reductase (NADPH): trxB (HDN1F_15740).
- Methylselenic acid => Methaneselenol. 2 NADPH + 2 H+ + Methylselenic acid <=> 2 NADP+ + 2 H2O + Methaneselenol (R09372, EC 1.8.1.9). Catalysed by thioredoxin reductase (NADPH): trxB.

Name of this pathway: Selenocompound metabolism - Gamma proteobacterium HdN1
KEGG pathway gpb00450
Class: Metabolism > Metabolism of other amino acids
